MapMan bin: RNA biosynthesis > transcriptional regulation > Homeobox  transcription factor superfamily > transcription factor (BEL)
Species: Gossypium hirsutum
Database: MapMan bin assignment (PLAZA 5.0)
Identifier: 15.5.3.5
Parent bin: RNA biosynthesis > transcriptional regulation > Homeobox  transcription factor superfamily

Genes assigned to this bin (48):
Gohir.D03G136500, Gohir.D06G003100, Gohir.A07G113300, Gohir.A03G031800, Gohir.A07G022116, Gohir.D13G030400, Gohir.A10G224500, Gohir.A12G234500, Gohir.D05G105200, Gohir.A05G190100, Gohir.D09G130300, Gohir.A05G105500, Gohir.D02G218500, Gohir.A06G007500, Gohir.A04G057800, Gohir.D01G210100, Gohir.D12G030200, Gohir.D05G080900, Gohir.D12G067400, Gohir.A03G197100, Gohir.A03G020200, Gohir.D01G191100, Gohir.D08G136100, Gohir.D04G125300, Gohir.D09G098700,
Gohir.D06G002800, Gohir.A12G066900, Gohir.D04G091400, Gohir.A12G042100, Gohir.D05G193500, Gohir.A13G031900, Gohir.D03G148500, Gohir.D10G237600, Gohir.A05G078000, Gohir.D11G193800, Gohir.A01G221200, Gohir.A06G007400, Gohir.A02G162533, Gohir.D07G022500, Gohir.A09G133900, Gohir.A04G085500, Gohir.A09G099300, Gohir.D03G017900, Gohir.D12G232600, Gohir.A01G201200, Gohir.A08G115500, Gohir.D07G116800, Gohir.A11G187300
